One subsystem of EMBL GEMs Paenisporosarcina indica PN2, a genome-scale metabolic model of Paenisporosarcina indica PN2: 9 reactions.
The model file names no subsystems; reactions are grouped by the subsystem or pathway that their identifiers have in BiGG, VMH, KEGG or MetaCyc, so a group may be only a fragment of its pathway.

1. FASm220
   3 H+ + (S)-Methylmalonyl-CoA + 2 NADPH + Arachidic acid -> CO2 + CoA + H2O + 2 NADP+ + Methyl behenic acid  (cytosol)

2. FASm240
   3 H+ + (S)-Methylmalonyl-CoA + 2 NADPH + Methyl behenic acid -> CO2 + CoA + H2O + 2 NADP+ + Dimethyl lignoceric acid  (cytosol)

3. FASm260
   3 H+ + (S)-Methylmalonyl-CoA + 2 NADPH + Dimethyl lignoceric acid -> CO2 + CoA + H2O + 2 NADP+ + Tri-methyl hexacosanoate  (cytosol)

4. FASm280
   3 H+ + (S)-Methylmalonyl-CoA + 2 NADPH + Tri-methyl hexacosanoate -> CO2 + CoA + H2O + 2 NADP+ + Tetra-methyl octacosanoate  (cytosol)

5. PDIMAS
   2 H+ + 2 Tetra-methyl octacosanoate + Phthiocerol A -> 2 H2O + Phthiocerol dimycocerosate A (Mtb)  (cytosol)

6. PREPTHS
   14 H+ + 2 Malonyl-CoA + 2 (S)-Methylmalonyl-CoA + 10 NADPH + Eicosanoyl-ACP (n-C20:0) -> 2 CO2 + 4 CoA + 5 H2O + 10 NADP+ + Phthiocerol precursor bound ACP  (cytosol)

7. PREPHACPH
   H2O + Phthiocerol precursor bound ACP -> Acyl carrier protein + H+ + Phthiocerol precursor  (cytosol)

8. PHTHDLS
   H+ + Phthiocerol precursor -> CO2 + Phthiodolone  (cytosol)

9. PHTHS
   S-Adenosyl-L-methionine + NADPH + Phthiodolone -> S-Adenosyl-L-homocysteine + NADP+ + Phthiocerol A  (cytosol)

Subsystem: Membrane Metabolism